Lipid IV(A) biosynthesis in Vibrio chagasii

Class: Glycolipid biosynthesis. Proteins placed by automatic annotation (unreviewed entries).

Sub-pathway: lipid IV(A) from (3R)-3-hydroxytetradecanoyl-[acyl-carrier-protein] and UDP-N-acetyl-alpha-D-glucosamine
Step 1 of 6: acyl-[acyl-carrier-protein]--UDP-N-acetylglucosamine O-acyltransferase (EC 2.3.1.129). Genes: lpxA (BTO10_18190, A0A2S7VGE6)
  a (3R)-hydroxyacyl-[ACP] + UDP-N-acetyl-alpha-D-glucosamine = a UDP-3-O-[(3R)-3-hydroxyacyl]-N-acetyl-alpha-D-glucosamine + holo-[ACP] [RHEA:67812]
Step 2 of 6: UDP-3-O-acyl-N-acetylglucosamine deacetylase (EC 3.5.1.108). Genes: lpxC (BTO10_08895, A0A2S7VBF6)
  a UDP-3-O-[(3R)-3-hydroxyacyl]-N-acetyl-alpha-D-glucosamine + H2O = a UDP-3-O-[(3R)-3-hydroxyacyl]-alpha-D-glucosamine + acetate [RHEA:67816]
Step 4 of 6: UDP-2,3-diacylglucosamine diphosphatase (EC 3.6.1.54). Genes: lpxH (BTO10_11755, A0A2S7VCZ9)
  UDP-2-N,3-O-bis[(3R)-3-hydroxytetradecanoyl]-alpha-D-glucosamine + H2O = 2-N,3-O-bis[(3R)-3-hydroxytetradecanoyl]-alpha-D-glucosaminyl 1-phosphate + UMP + 2 H(+) [RHEA:25213]
Step 6 of 6: tetraacyldisaccharide 4'-kinase (EC 2.7.1.130). Genes: lpxK (BTO10_11540, A0A2S7VCV0)
  a lipid A disaccharide + ATP = a lipid IVA + ADP + H(+) [RHEA:67840]
